Usf1
Organism: Mus musculus (translated from human by orthology)
Evidence: text mining, prediction, high-throughput screens or automatic expansion of pathway diagrams; not curated as such by hand
Identifier: Q61069
Protein name: Upstream stimulatory factor 1

Text-mined or predicted regulation:
- Ins1 (Insulin-1) acts on Usf1 [REACH; PMID 23219531]
- Ins2 (Insulin-2) acts on Usf1 [REACH; PMID 23219531]
- Usf1 (Upstream stimulatory factor 1) induces transcription of Usf1 [ExTRI; PMID 10085160, 11111045, 12235287, 12857727, 14669984, 15240803, 18817855, 19087304, 19416648, 19423764]
- Usf2 (Upstream stimulatory factor 2) induces transcription of Usf1 [ExTRI; PMID 11075816, 12857727, 14669984, 19416648]
- Atf4 (Cyclic AMP-dependent transcription factor ATF-4) induces transcription of Usf1 [ExTRI; PMID 15240803]
- Pax3 induces transcription of Usf1 [ExTRI; PMID 19087304]
- Tbp (TATA-box-binding protein) induces transcription of Usf1 [GEREDB; PMID 8349634]
- Transcription factors without a cited paper, each regulates transcription of Usf1: Ctcf, Egr1, Ets1, Gata3, Tfap2c [PAZAR, DoRothEA confidence D]; E2f4 [ARACNe-GTEx, PAZAR, DoRothEA confidence D]; Etv4, Sp1, Sp3 [RegNetwork, TRED, DoRothEA confidence D]; Spi1, Yy1 [ENCODE-proximal]; Zfp110, Zfp369, Znf318 [ReMap, DoRothEA confidence D]
- Phosphorylation at Thr153 by Mapk11 [NCI-PID; PMID 11532965]
- Phosphorylation at Ser262 by Ins1 [REACH; PMID 23219531]; Ins2 [REACH; PMID 23219531]